Pathway: Lipoic acid metabolism - Stenomitos frigidus
KEGG pathway sfri00785
Organism: Stenomitos frigidus (Prokaryotes > Bacteria > Cyanobacteriota > Stenomitos)
Projected from a reference pathway through KEGG orthologs, so not all of it need apply to this organism.
Only part of this genome's gene assignments is listed here.
Class: Metabolism > Metabolism of cofactors and vitamins

[Lipoic acid biosynthesis, plants and bacteria, octanoyl-ACP => dihydrolipoyl-E2/H (module M00881, complete in this genome)]
Step 1: Octanoyl-[acp] => [Lipoyl-carrier protein E2]-N6-octanoyl-L-lysine. Octanoyl-[acp] + Lipoyl-carrier protein E2 <=> [Lipoyl-carrier protein E2]-N6-octanoyl-L-lysine + Acyl-carrier protein (R12427, EC 2.3.1.181). Catalysed by lipoyl(octanoyl) transferase: lipB (RBJ76_23905).
Step 2: [Lipoyl-carrier protein E2]-N6-octanoyl-L-lysine => Enzyme N6-(dihydrolipoyl)lysine. [Lipoyl-carrier protein E2]-N6-octanoyl-L-lysine + [Fe-S] cluster scaffold protein carrying a [4Fe-4S]2+ cluster + 2 S-Adenosyl-L-methionine + 2 Reduced [2Fe-2S] ferredoxin + 8 H+ <=> Enzyme N6-(dihydrolipoyl)lysine + [Fe-S] cluster scaffold protein + 2 Hydrogen sulfide + 4 Fe2+ + 2 L-Methionine + 2 5'-Deoxyadenosine + 2 Oxidized [2Fe-2S] ferredoxin (R12423, EC 2.8.1.8). Catalysed by lipoyl synthase: lipA (RBJ76_08625), lipA (RBJ76_20655).
Step 3: From the substrate of step 1: Octanoyl-[acp] => [Glycine cleavage system H]-N6-octanoyl-L-lysine. Octanoyl-[acp] + Glycine cleavage system H <=> [Glycine cleavage system H]-N6-octanoyl-L-lysine + Acyl-carrier protein (R12428, EC 2.3.1.181). Catalysed by lipoyl(octanoyl) transferase: lipB.
Step 4: [Glycine cleavage system H]-N6-octanoyl-L-lysine => Dihydrolipoylprotein. [Glycine cleavage system H]-N6-octanoyl-L-lysine + [Fe-S] cluster scaffold protein carrying a [4Fe-4S]2+ cluster + 2 S-Adenosyl-L-methionine + 2 Reduced [2Fe-2S] ferredoxin + 8 H+ <=> Dihydrolipoylprotein + [Fe-S] cluster scaffold protein + 2 Hydrogen sulfide + 4 Fe2+ + 2 L-Methionine + 2 5'-Deoxyadenosine + 2 Oxidized [2Fe-2S] ferredoxin (R12424, EC 2.8.1.8). Catalysed by lipoyl synthase: lipA.

[Glycine cleavage system (module M00621, complete in this genome)]
Step 1: Glycine + Lipoylprotein <=> [Protein]-S8-aminomethyldihydrolipoyllysine + CO2 (R03425, EC 1.4.4.2). Catalysed by glycine cleavage system P protein (glycine dehydrogenase): gcvP (RBJ76_23430).
Step 2: [Protein]-S8-aminomethyldihydrolipoyllysine + Tetrahydrofolate <=> Dihydrolipoylprotein + 5,10-Methylenetetrahydrofolate + Ammonia (R04125, EC 2.1.2.10). Catalysed by glycine cleavage system T protein (aminomethyltransferase): gcvT (RBJ76_23440).
Step 3: Dihydrolipoylprotein <=> Lipoylprotein. Dihydrolipoylprotein + NAD+ <=> Lipoylprotein + NADH + H+ (R03815, EC 1.8.1.4). Catalysed by dihydrolipoyl dehydrogenase: lpdA (RBJ76_18720).
Step 4: From the substrate of step 2: Glycine + Tetrahydrofolate => Ammonia + 5,10-Methylenetetrahydrofolate. Glycine + Tetrahydrofolate + NAD+ <=> 5,10-Methylenetetrahydrofolate + Ammonia + CO2 + NADH + H+ (R01221, EC 1.4.1.27). Catalysed by glycine cleavage system P protein (glycine dehydrogenase): gcvP; dihydrolipoyl dehydrogenase: lpdA; glycine cleavage system T protein (aminomethyltransferase): gcvT; glycine cleavage system H protein: gcvH (RBJ76_23435).

[Further reactions]
  Pyruvate + Thiamin diphosphate => 2-(alpha-Hydroxyethyl)thiamine diphosphate. Pyruvate + Thiamin diphosphate <=> 2-(alpha-Hydroxyethyl)thiamine diphosphate + CO2 (R00014, EC 1.2.4.1). Catalysed by pyruvate dehydrogenase E1 component subunit alpha: pdhA (RBJ76_14830).
  2-(alpha-Hydroxyethyl)thiamine diphosphate + Enzyme N6-(lipoyl)lysine <=> [Dihydrolipoyllysine-residue acetyltransferase] S-acetyldihydrolipoyllysine + Thiamin diphosphate (R03270, EC 1.2.4.1). Catalysed by pyruvate dehydrogenase E1 component subunit alpha: pdhA.
  Enzyme N6-(dihydrolipoyl)lysine <=> Enzyme N6-(lipoyl)lysine. Enzyme N6-(dihydrolipoyl)lysine + NAD+ <=> Enzyme N6-(lipoyl)lysine + NADH + H+ (R07618, EC 1.8.1.4). Catalysed by dihydrolipoyl dehydrogenase: lpdA.

[Modules complete in this genome]
  Glycine cleavage system (M00621)
  Lipoic acid biosynthesis, plants and bacteria, octanoyl-ACP => dihydrolipoyl-E2/H (M00881)
